Huntington's disease pathway
Sus scrofa, Rat Genome Database Pathway Ontology annotations

An autosomal dominant neurodegenerative disease manifesting in movement, cognitive and psychiatric disorders caused by the abnormal expansion of a polyglutamine (polyQ) stretch in the Huntingtin (HTT) protein. It mostly affects the caudate-putamen striatal neurons. Other areas are also affected and undergo a size reduction. HTT is thought to be involved in several cellular pathways. Its functions are overcome by the mutant protein mHTT.

Identifier: PW:0000017
Synonyms: HD pathway; Huntington's chorea pathway; Huntington disease pathway
Parent terms: is a polyglutamine repeat pathway
Evidence codes: ISO sequence orthology

Genes annotated directly (6):
- HTT (huntingtin): ISO PMID:21163446
- MIR222 (microRNA mir-222): ISO PMID:21035445
- MIR132 (microRNA mir-132): ISO PMID:21035445
- TUG1 (taurine up-regulated 1): ISO PMID:22202438
- MIR29C (microRNA mir-29c): ISO PMID:21035445
- SYNE3 (spectrin repeat containing nuclear envelope family member 3): ISO PMID:22202438
